Organism: Actinophytocola oryzae. Proteins placed by automatic annotation (unreviewed entries).

Sub-pathway: AMP from ADP
Step 1 of 1: adenylate kinase (EC 2.7.4.3). Genes: adk (CLV71_112277, A0A4R7V9K6)
  AMP + ATP = 2 ADP [RHEA:12973]

Sub-pathway: AMP from adenine
Step 1 of 1: adenine phosphoribosyltransferase (EC 2.4.2.7). Genes: apt (CLV71_108279, A0A4R7VIJ3)
  AMP + diphosphate = 5-phospho-alpha-D-ribose 1-diphosphate + adenine [RHEA:16609]

Pathway: AMP biosynthesis via salvage pathway (purine metabolism) in Actinophytocola oryzae.
